Pathway: Valine, leucine and isoleucine degradation - Catenibacterium mitsuokai
KEGG pathway cmit00280
Organism: Catenibacterium mitsuokai (Prokaryotes > Bacteria > other Bacillota > Catenibacterium)
Derived from the reference map by orthology, which does not show that the pathway is active here.
Class: Metabolism > Amino acid metabolism

## Reactions
* L-Leucine <=> 4-Methyl-2-oxopentanoate. L-Leucine + 2-Oxoglutarate <=> 4-Methyl-2-oxopentanoate + L-Glutamate (R01090, EC 2.6.1.42). Catalysed by branched-chain amino acid aminotransferase: NQ499_08000.
* (S)-Methylmalonate semialdehyde => Methylmalonate. (S)-Methylmalonate semialdehyde + NAD+ + H2O <=> Methylmalonate + NADH + H+ (R03869, EC 1.2.1.3). Catalysed by aldehyde dehydrogenase (NAD+): NQ499_13220.
* L-Valine <=> 3-Methyl-2-oxobutanoic acid. L-Valine + 2-Oxoglutarate <=> 3-Methyl-2-oxobutanoic acid + L-Glutamate (R01214, EC 2.6.1.42). Catalysed by branched-chain amino acid aminotransferase: NQ499_08000.
* L-Isoleucine <=> (S)-3-Methyl-2-oxopentanoic acid. L-Isoleucine + 2-Oxoglutarate <=> (S)-3-Methyl-2-oxopentanoic acid + L-Glutamate (R02199, EC 2.6.1.42). Catalysed by branched-chain amino acid aminotransferase: NQ499_08000.
